5-phospho-alpha-D-ribose 1-diphosphate biosynthesis in Ktedonobacter racemifer DSM 44963

Class: Metabolic intermediate biosynthesis. Proteins placed by automatic annotation (unreviewed entries).

Sub-pathway: 5-phospho-alpha-D-ribose 1-diphosphate from D-ribose 5-phosphate (route I)
Step 1 of 1: ribose-phosphate diphosphokinase (EC 2.7.6.1). Genes: prs (Krac_8815, D6TPC5)
  D-ribose 5-phosphate + ATP = 5-phospho-alpha-D-ribose 1-diphosphate + AMP + H(+) [RHEA:15609]

Not placed at a step:
Member: phosphopentomutase (EC 5.4.2.7). Genes: deoB (Krac_6700, D6TNU2)
  2-deoxy-alpha-D-ribose 1-phosphate = 2-deoxy-D-ribose 5-phosphate [RHEA:27658]
  alpha-D-ribose 1-phosphate = D-ribose 5-phosphate [RHEA:18793]
